Chorismate biosynthesis in Bremerella cremea

Class: Metabolic intermediate biosynthesis. Proteins placed by automatic annotation (unreviewed entries).

Sub-pathway: chorismate from D-erythrose 4-phosphate and phosphoenolpyruvate
Step 1 of 7: 3-deoxy-7-phosphoheptulonate synthase (EC 2.5.1.54). Genes: DTL42_06575 (A0A368KY95)
  D-erythrose 4-phosphate + phosphoenolpyruvate + H2O = 7-phospho-2-dehydro-3-deoxy-D-arabino-heptonate + phosphate [RHEA:14717]
Step 2 of 7: 3-dehydroquinate synthase (EC 4.2.3.4). Genes: aroB (DTL42_01835, A0A368KU73)
  7-phospho-2-dehydro-3-deoxy-D-arabino-heptonate = 3-dehydroquinate + phosphate [RHEA:21968]
Step 3 of 7: 3-dehydroquinate dehydratase (EC 4.2.1.10); shikimate dehydrogenase (NADP(+)) (EC 1.1.1.25). Genes: aroE (DTL42_21870, A0A368KKC3)
  3-dehydroquinate = 3-dehydroshikimate + H2O [RHEA:21096]
  shikimate + NADP(+) = 3-dehydroshikimate + NADPH + H(+) [RHEA:17737]
Step 4 of 7: shikimate dehydrogenase (NADP(+)) (EC 1.1.1.25). Genes: aroE (DTL42_07760, A0A368KUY7)
  shikimate + NADP(+) = 3-dehydroshikimate + NADPH + H(+) [RHEA:17737]
Step 5 of 7: shikimate kinase (EC 2.7.1.71). Genes: aroK (DTL42_21875, A0A368KN14), aroK (DTL42_02910, A0A368KUY2)
  shikimate + ATP = 3-phosphoshikimate + ADP + H(+) [RHEA:13121]
Step 6 of 7: 3-phosphoshikimate 1-carboxyvinyltransferase (EC 2.5.1.19). Genes: aroA (DTL42_03730, A0A368KVD8)
  3-phosphoshikimate + phosphoenolpyruvate = 5-O-(1-carboxyvinyl)-3-phosphoshikimate + phosphate [RHEA:21256]
Step 7 of 7: chorismate synthase (EC 4.2.3.5). Genes: aroC (DTL42_11760, A0A368KQW8)
  5-O-(1-carboxyvinyl)-3-phosphoshikimate = chorismate + phosphate [RHEA:21020]
